Nonribosomal peptide structures - Anoxybacter fermentans
KEGG pathway aft01054
Organism: Anoxybacter fermentans (Prokaryotes > Bacteria > Clostridia > Anoxybacter)
Derived from the reference map by orthology, which does not show that the pathway is active here.
Only part of this genome's gene assignments is listed here.
Class: Metabolism > Metabolism of terpenoids and polyketides

## Genes
- BBF96_11245: hypothetical protein [K01779; EC 5.1.1.13]
